Gluconeogenesis in Paracoccus liaowanqingii

Class: Carbohydrate biosynthesis. Proteins placed by automatic annotation (unreviewed entries).

Member: glucose-6-phosphate isomerase (EC 5.3.1.9). Genes: pgi (E4L95_01830, A0A4Z1CSC7)
  alpha-D-glucose 6-phosphate = beta-D-fructose 6-phosphate [RHEA:11816]
Member: triose-phosphate isomerase (EC 5.3.1.1). Genes: E4L95_15480 (A0A4Z1C113), tpiA (E4L95_14040, A0A4Z1CFX6)
  D-glyceraldehyde 3-phosphate = dihydroxyacetone phosphate [RHEA:18585]
Member: phosphoenolpyruvate carboxykinase (ATP) (EC 4.1.1.49). Genes: pckA (E4L95_09375, A0A4Z1C9S8)
  oxaloacetate + ATP = phosphoenolpyruvate + ADP + CO2 [RHEA:18617]
Member: pyruvate carboxylase (EC 6.4.1.1). Genes: E4L95_00690 (A0A4Z1CT44)
  hydrogencarbonate + pyruvate + ATP = oxaloacetate + ADP + phosphate + H(+) [RHEA:20844]
